Phosphatidylinositol phosphate biosynthesis in Micrococcus endophyticus

Class: Phospholipid metabolism. Proteins placed by automatic annotation (unreviewed entries).

Member. Genes: HDA33_000811 (A0A7W9JJ96)
  a CDP-1,2-diacyl-sn-glycerol + 1D-myo-inositol 3-phosphate = a 1,2-diacyl-sn-glycero-3-phospho-(1D-myo-inositol-3-phosphate) + CMP + H(+) [RHEA:60504]
  1,2-di-(9Z-octadecenoyl)-sn-glycero-3-cytidine-5'-diphosphate + 1D-myo-inositol 3-phosphate = 1,2-di-(9Z-octadecenoyl)-sn-glycero-3-phospho-(1D-myo-inositol-3-phosphate) + CMP + H(+) [RHEA:61216]
